Organism: Ziziphus jujuba
Source: PlantRegMap
Method: promoter scan with the factor's binding motif, no further support

Genes with the motif in their promoter (761):
LOC107435549, LOC107409366, LOC107405755, LOC107414372, LOC107432828, LOC107431598, LOC107408683, LOC107418406, LOC107429514, LOC107413204, LOC107410895, LOC107408985, LOC107420808, LOC107411502, LOC107416164, LOC107416080, LOC107435626, LOC107415550, LOC107415265, LOC107412712, LOC107421773, LOC107408295, LOC107425732, LOC107430880, LOC107432957,
LOC107407623, LOC107426419, LOC107431034, LOC107431761, LOC107408226, LOC107408388, LOC107434956, LOC107408714, LOC107409193, LOC107415637, LOC107424062, LOC107426228, LOC107430821, LOC107404953, LOC107413688, LOC107410506, LOC107432865, LOC107416848, LOC107408391, LOC107423595, LOC107406368, LOC107426463, LOC107423888, LOC107409321, LOC107408429,
LOC107408309, LOC107416034, LOC107408458, LOC107432162, LOC107425806, LOC107403635, LOC107423779, LOC107429544, LOC107430403, LOC107427021, LOC107434503, LOC107416650, LOC107405778, LOC107408484, LOC107408522, LOC107429569, LOC107408893, LOC107430986, LOC107415432, LOC107435087, LOC107417950, LOC107424588, LOC107428539, LOC107424481, LOC107421551,
LOC107404279, LOC107409204, LOC107418965, LOC107429637, LOC107416794, LOC107418087, LOC107409921, LOC107403565, LOC107430311, LOC107415400, LOC107407216, LOC107405109, LOC107415721, LOC107408652, LOC107404380, LOC107423987, LOC107409583, LOC107429366, LOC107416113, LOC107408842, LOC107417403, LOC107419350, LOC107408825, LOC107407195, LOC107415802,
LOC107414446, LOC107429707, LOC107418962, LOC107408826, LOC107413062, LOC107403779, LOC107417731, LOC107422530, LOC107414937, LOC107408679, LOC107423840, LOC107425939, LOC107408753, LOC107431451, LOC107422209, LOC107407441, LOC107410543, LOC107429559, LOC107408085, LOC107419713, LOC107432151, LOC107432725, LOC107418988, LOC107424315, LOC107418396,
LOC107409647, LOC107421753, LOC107412841, LOC107431752, LOC107424036, LOC107410577, LOC107426068, LOC107403542, LOC107424440, LOC107425447, LOC107408227, LOC107416969, LOC107428080, LOC107415464, LOC107415091, LOC107421335, LOC107418632, LOC107417613, LOC107428222, LOC107417142, LOC107407683, LOC107403641, TRNAR-UCU, LOC107409831, LOC107424443,
LOC107424663, LOC107419162, LOC107413473, LOC107419622, LOC107411644, LOC107415358, LOC107404126, LOC107411913, LOC107419734, LOC107430272, LOC107409082, LOC107414125, LOC107426512, LOC107407857, LOC107408515, LOC107408882, LOC107405768, LOC107408022, LOC107408390, LOC107408236, LOC107434128, LOC107404623, LOC107423702, LOC107423510, LOC107409133,
LOC107427800, LOC107407906, LOC107423099, LOC107413339, LOC107432705, LOC107409449, LOC107416507, LOC107422300, LOC107409213, LOC107414706, LOC107412287, LOC107408744, LOC107415978, LOC107429179, LOC107435011, LOC107407251, LOC107428112, LOC107429557, LOC107408625, LOC107425205, LOC107416683, LOC107408662, LOC107407903, LOC107427121, LOC107434677,
LOC107420857, LOC107412730, LOC107408562, LOC107428519, LOC107408317, LOC107421247, LOC107417700, LOC107424483, LOC107424512, LOC107424171, LOC107408164, LOC107435608, LOC107413506, LOC107418700, LOC107407244, LOC107423586, LOC107429286, LOC107432230, LOC107426160, LOC107415219, LOC107407352, LOC107410022, LOC107435701, LOC107408994, LOC107425360,
LOC107414653, LOC107413025, LOC107434599, LOC107413362, LOC107421670, LOC107409664, LOC107427310, LOC107407919, LOC107433744, LOC107409170, LOC107407818, LOC107409698, LOC107419844, LOC107433930, LOC107435781, LOC107405905, LOC107434387, LOC107421487, LOC107409256, LOC107433358, LOC107426055, LOC107409150, LOC107408551, LOC107409399, LOC107408261,
LOC107405770, LOC107406995, LOC107410145, LOC107410218, LOC107429086, LOC107404062, LOC107406327, LOC107408021, LOC107421222, LOC107427165, LOC107408305, LOC107416666, LOC107423535, LOC107422900, LOC107408601, LOC107410020, TRNAQ-UUG, LOC107411062, LOC107412544, LOC107408699, LOC107429999, LOC107425865, LOC107408321, LOC107422168, LOC107428138,
LOC107435031, LOC107427351, LOC107429214, LOC107407501, LOC107407947, LOC107417280, LOC107403863, LOC107417545, LOC107427099, LOC107423555, LOC107411916, LOC107408140, LOC107424445, LOC107422433, LOC107408986, LOC107435531, LOC107408242, LOC107429084, LOC107419698, LOC107407624, LOC107418892, LOC107418070, LOC107422204, LOC107426024, LOC107425436,
LOC107429053, LOC107408218, LOC107431105, LOC107404284, LOC107409458, LOC107413068, LOC107419501, LOC107424613, LOC107407980, LOC107416386, LOC107409055, LOC107403402, LOC107426451, LOC107407356, LOC107414880, LOC107431672, LOC107432715, LOC107410099, LOC107424551, LOC107408568, LOC107428972, LOC107416685, LOC107418746, LOC107435115, LOC107429378,
LOC107425873, LOC107407691, LOC107409501, LOC107409111, LOC107429547, LOC107410009, LOC107421881, LOC107422389, TRNAP-UGG, LOC107413251, LOC107407742, LOC107431218, LOC107418904, LOC107408406, LOC107419254, LOC107430036, LOC107424486, LOC107430618, LOC107407714, LOC107425090, LOC107408438, LOC107420557, LOC107434997, LOC107406143, LOC107409094,
LOC107426217, LOC107412141, LOC107407827, LOC107429327, LOC107434810, LOC107408046, LOC107418884, LOC107433163, LOC107408670, LOC107408360, LOC107408266, LOC107420079, LOC107411612, LOC107408037, LOC107407904, LOC107409189, LOC107407116, LOC107409640, LOC107418801, LOC107435992, LOC107423946, LOC107425443, LOC107404400, LOC107409156, LOC107426880,
LOC107431467, LOC107422647, LOC107415578, LOC107408263, LOC107406320, LOC107408532, LOC107412630, LOC107431353, LOC107409964, LOC107433495, LOC107418458, LOC107409498, LOC107408626, LOC107404383, LOC107435722, LOC107408092, LOC107429754, LOC107407425, LOC107409507, LOC107424677, LOC107410069, LOC107419881, LOC107426208, LOC107435445, LOC107406692,
LOC107415825, LOC107414069, LOC107409294, LOC107409464, LOC107423013, LOC107434999, LOC107403997, LOC107409304, LOC107433921, LOC107408060, LOC107432716, LOC107424529, LOC107407288, LOC107409210, LOC107404712, LOC107406023, LOC107408322, LOC107433283, LOC107432618, LOC107411675, LOC107434469, LOC107409672, LOC107408888, LOC107429734, LOC107408210,
LOC107422522, LOC107432086, LOC107426584, LOC107426691, LOC107409421, LOC107434162, LOC107408435, LOC107408102, LOC107427154, LOC107408668, LOC107409515, TRNAR-ACG, LOC107432079, LOC107405660, LOC107422363, LOC107408113, LOC107408385, LOC107409610, LOC107409677, LOC107407245, LOC107427242, LOC107432739, LOC107421758, LOC107417458, LOC107404661,
LOC107408420, LOC107429643, LOC107416541, LOC107434315, LOC107422736, LOC107426855, LOC107434021, LOC107425354, LOC107420622, LOC107428910, LOC107416539, TRNAK-UUU, LOC107425986, LOC107408318, LOC107408125, LOC107408979, LOC107413214, LOC107404080, LOC107408796, LOC107429363, LOC107430449, LOC107413856, LOC107408917, LOC107407918, LOC107408470,
LOC107419717, LOC107406230, LOC107409719, LOC107405846, LOC107408272, LOC107407007, LOC107420416, LOC107423390, LOC107407549, LOC107410909, LOC107432061, LOC107407160, LOC107407902, LOC107409196, LOC107420084, LOC107427791, LOC107417381, LOC107410504, LOC107419962, LOC107406091, LOC107409568, LOC107426483, LOC107427288, LOC107409069, LOC107415081,
LOC107419998, LOC107407164, LOC107434597, LOC107424378, LOC107412876, LOC107428584, LOC107408584, LOC107410324, LOC107425770, LOC107435928, LOC107420952, LOC107409300, LOC107416724, LOC107409356, LOC107420717, LOC107409209, LOC107428220, LOC107408359, LOC107408228, LOC107412263, LOC107416607, LOC107432181, LOC107410466, LOC107407258, LOC107408892,
LOC107428472, LOC107404032, LOC107434228, LOC107409365, LOC107427617, LOC107432217, LOC107410293, LOC107409290, LOC107404063, LOC107409238, LOC107433212, LOC107408090, LOC107427824, LOC107408026, LOC107411828, LOC107423970, LOC107408024, LOC107416066, LOC107407149, LOC107403919, LOC107416132, LOC107410423, LOC107408331, LOC107409686, LOC107407971,
LOC107417713, LOC107428195, LOC107428822, LOC107433409, LOC107421934, LOC107412715, LOC107417406, LOC107416335, LOC107404027, LOC107415979, LOC107414515, LOC107405826, LOC107432991, LOC107411112, LOC107418596, LOC107418321, LOC107433949, LOC107404101, LOC107433926, LOC107412368, LOC107408302, LOC107409517, LOC107426484, LOC107412301, LOC107405043,
LOC107424534, LOC107408273, LOC107409171, LOC107426701, LOC107406203, LOC107408276, LOC107408040, LOC107416325, LOC107413432, LOC107413876, LOC107409248, LOC107426698, LOC107418309, LOC107408389, LOC107415607, LOC107417753, TRNAL-UAG, LOC107418481, LOC107420631, LOC107409631, LOC107418553, LOC107433876, LOC107431714, LOC107428142, LOC107434502,
LOC107435751, LOC107407916, LOC107408196, LOC107410323, LOC107429075, LOC107407162, LOC107421892, LOC107404281, LOC107426571, LOC107435249, LOC107433977, LOC107404599, LOC107408499, LOC107422268, LOC107421200, LOC107408319, LOC107405404, LOC107404097, LOC107415818, LOC107406630, LOC107405454, LOC107404375, LOC107424530, LOC107415624, LOC107409135,
LOC107413403, LOC107410516, LOC107422656, LOC107408866, LOC107430079, LOC107425800, LOC107424360, LOC107407833, LOC107410665, LOC107409260, LOC107431949, LOC107410495, LOC107408355, LOC107434470, LOC107413203, LOC107435444, LOC107409001, LOC107426289, LOC107422764, LOC107416800, LOC107412848, LOC107430392, LOC107410576, LOC107408603, LOC107403536,
LOC107408369, LOC107425083, LOC107412737, LOC107419872, LOC107427788, LOC107428938, LOC107407972, LOC107409428, LOC107403752, LOC107422103, LOC107411078, LOC107417738, LOC107432976, LOC107409600, LOC107408260, LOC107423071, LOC107409228, LOC107408738, LOC107431768, LOC107427399, LOC107406696, LOC107408514, LOC107416336, LOC107428537, LOC107431437,
LOC107414631, LOC107406724, LOC107411030, LOC107421013, LOC107417024, LOC107428127, LOC107423715, LOC107429036, LOC107409460, LOC107420904, LOC107423375, LOC107406280, TRNAT-GGU, LOC107427631, LOC107419808, LOC107429473, LOC107427816, LOC107433390, LOC107420445, LOC107406270, LOC107433667, LOC107409557, LOC107419570, LOC107403451, LOC107433942,
LOC107407620, LOC107430037, LOC107408101, LOC107408036, LOC107407533, LOC107434062, LOC107409095, LOC107408572, LOC107408415, LOC107417135, LOC107411817, LOC107423490, LOC107411347, LOC107417609, LOC107418955, LOC107408845, LOC107435102, LOC107407526, LOC107429952, LOC107428487, LOC107424385, LOC107432244, LOC107433871, LOC107434264, LOC107421529,
LOC107430675, LOC107435090, LOC107431911, LOC107425587, LOC107417386, LOC107408754, LOC107411752, LOC107408038, LOC107410183, LOC107409251, LOC107422611, LOC107408354, LOC107411088, LOC107420965, LOC107429612, LOC107407915, LOC107408259, LOC107408206, LOC107410341, LOC107409114, LOC107430179, LOC107423168, LOC107408357, LOC107426136, LOC107408918,
LOC107427209, LOC107429350, LOC107414846, LOC107435272, LOC107408353, LOC107407548, LOC107425771, LOC107404908, LOC107429143, LOC107410251, LOC107416021

Regulon: LOC107417170 targets
Product: trihelix transcription factor ENAP2
